hypotrichosis 5
Mus musculus, Rat Genome Database disease ontology annotations

A hypotrichosis that has material basis in a mutation on chromosome 1p21.1-q21.3.

Identifier: DOID:0110702
Synonyms: EPS8L3-RELATED CONDITION; HYPT5; Marie Unna hereditary hypotrichosis 2; MUHH2
Parent terms: is a autosomal dominant disease; is a hypotrichosis
Evidence codes: ISO sequence orthology

Genes annotated directly (1):
- Eps8l3 (EPS8-like 3): ISO from CTD; ISO from OMIM; ISO from ClinVar PMID:23099647
